Pentose phosphate pathway - Haloarcula taiwanensis
KEGG pathway hta00030
Organism: Haloarcula taiwanensis (Prokaryotes > Archaea > Methanobacteriota > Haloarcula)
Projected from a reference pathway through KEGG orthologs, so not all of it need apply to this organism.
Class: Metabolism > Carbohydrate metabolism

[Semi-phosphorylative Entner-Doudoroff pathway, gluconate => glycerate-3P (module M00308, complete in this genome)]
(1) D-Gluconic acid => 2-Dehydro-3-deoxy-D-gluconate. D-Gluconic acid <=> 2-Dehydro-3-deoxy-D-gluconate + H2O (R01538, EC 4.2.1.140). Catalysed by gluconate/galactonate dehydratase: BVU17_06220.
(2) 2-Dehydro-3-deoxy-D-gluconate => 2-Dehydro-3-deoxy-6-phospho-D-gluconate. ATP + 2-Dehydro-3-deoxy-D-gluconate <=> ADP + 2-Dehydro-3-deoxy-6-phospho-D-gluconate (R01541, EC 2.7.1.178). Catalysed by 2-dehydro-3-deoxyglucono/galactono-kinase: BVU17_06110, BVU17_14470.
(3) 2-Dehydro-3-deoxy-6-phospho-D-gluconate <=> D-Glyceraldehyde 3-phosphate + Pyruvate (R05605, EC 4.1.2.14, 4.1.2.55). Catalysed by 2-dehydro-3-deoxyphosphogluconate aldolase / (4S)-4-hydroxy-2-oxoglutarate aldolase: BVU17_01770.
(4) D-Glyceraldehyde 3-phosphate => 3-Phospho-D-glyceroyl phosphate. D-Glyceraldehyde 3-phosphate + Orthophosphate + NAD+ <=> 3-Phospho-D-glyceroyl phosphate + NADH + H+ (R01061, EC 1.2.1.12, 1.2.1.59). Catalysed by glyceraldehyde 3-phosphate dehydrogenase (phosphorylating): BVU17_13635; glyceraldehyde-3-phosphate dehydrogenase (NAD(P)+) (phosphorylating): BVU17_13275. Alternatively: D-Glyceraldehyde 3-phosphate + Orthophosphate + NADP+ <=> 3-Phospho-D-glyceroyl phosphate + NADPH + H+ (R01063, EC 1.2.1.59). Catalysed by glyceraldehyde-3-phosphate dehydrogenase (NAD(P)+) (phosphorylating): BVU17_13275.
(5) 3-Phospho-D-glyceroyl phosphate => 3-Phospho-D-glycerate. ATP + 3-Phospho-D-glycerate <=> ADP + 3-Phospho-D-glyceroyl phosphate (R01512, EC 2.7.2.3). Catalysed by phosphoglycerate kinase: BVU17_13640.

[Pentose phosphate pathway, oxidative phase, glucose-6P => ribulose-5P (module M00006, partly present)]
(1) beta-D-Glucose 6-phosphate => D-Glucono-1,5-lactone 6-phosphate. beta-D-Glucose 6-phosphate + NAD+ <=> D-Glucono-1,5-lactone 6-phosphate + NADH + H+ (R10907, EC 1.1.1.388). Catalysed by NAD+ dependent glucose-6-phosphate dehydrogenase: BVU17_13435.
(2) D-Glucono-1,5-lactone 6-phosphate => 6-Phospho-D-gluconate. Reaction R02035. No gene is listed for this step.
(3) 6-Phospho-D-gluconate => D-Ribulose 5-phosphate. 6-Phospho-D-gluconate + NADP+ <=> D-Ribulose 5-phosphate + CO2 + NADPH + H+ (R01528, EC 1.1.1.44). Catalysed by 6-phosphogluconate dehydrogenase: BVU17_12895. Alternatively: 6-Phospho-D-gluconate + NAD+ <=> D-Ribulose 5-phosphate + CO2 + NADH + H+ (R10221, EC 1.1.1.343). Catalysed by 6-phosphogluconate dehydrogenase: BVU17_12895.

[Further reactions]
  D-Fructose 6-phosphate <=> alpha-D-Glucose 6-phosphate. alpha-D-Glucose 6-phosphate <=> D-Fructose 6-phosphate (R13199, EC 5.3.1.9). Catalysed by glucose-6-phosphate isomerase: BVU17_02135.
  alpha-D-Glucose 6-phosphate <=> beta-D-Glucose 6-phosphate (R02739, EC 5.3.1.9). Catalysed by glucose-6-phosphate isomerase: BVU17_02135.
  D-Fructose 1,6-bisphosphate <=> D-Glyceraldehyde 3-phosphate. D-Fructose 1,6-bisphosphate <=> Glycerone phosphate + D-Glyceraldehyde 3-phosphate (R01068, EC 4.1.2.13). Catalysed by fructose-bisphosphate aldolase, class I: BVU17_05285; fructose-bisphosphate aldolase / 2-amino-3,7-dideoxy-D-threo-hept-6-ulosonate synthase: BVU17_11665.
  D-Ribose 5-phosphate <=> 5-Phospho-alpha-D-ribose 1-diphosphate. ATP + D-Ribose 5-phosphate <=> AMP + 5-Phospho-alpha-D-ribose 1-diphosphate (R01049, EC 2.7.6.1). Catalysed by ribose-phosphate pyrophosphokinase: BVU17_14820.
  D-Glyceraldehyde => D-Glycerate. D-Glyceraldehyde + H2O + Oxidized ferredoxin <=> D-Glycerate + H+ + Reduced ferredoxin (R08571, EC 1.2.7.5). Catalysed by aldehyde:ferredoxin oxidoreductase: BVU17_09225, BVU17_12375.
  D-Fructose 1,6-bisphosphate => D-Fructose 6-phosphate. D-Fructose 1,6-bisphosphate + H2O <=> D-Fructose 6-phosphate + Orthophosphate (R00762, EC 3.1.3.11). Catalysed by fructose-1,6-bisphosphatase I: BVU17_06905, BVU17_08405.
  alpha-D-Glucose 6-phosphate <=> beta-D-Fructose 6-phosphate (R02740, EC 5.3.1.9). Catalysed by glucose-6-phosphate isomerase: BVU17_02135.
  D-Glycerate => 2-Phospho-D-glycerate. D-Glycerate + ATP <=> 2-Phospho-D-glycerate + ADP (R08572, EC 2.7.1.165). Catalysed by glycerate 2-kinase: BVU17_16945.
  D-Glucose => D-Glucono-1,5-lactone. D-Glucose + Quinone <=> D-Glucono-1,5-lactone + Hydroquinone (R00305, EC 1.1.5.9). Catalysed by glucose dehydrogenase: BVU17_05450.
  alpha-D-Ribose 1-phosphate <=> D-Ribose 5-phosphate (R01057, EC 5.4.2.2, 5.4.2.7). Catalysed by phosphomannomutase / phosphoglucomutase: BVU17_14350; phosphopentomutase: BVU17_05785.
  2-Deoxy-D-ribose 1-phosphate <=> 2-Deoxy-D-ribose 5-phosphate (R02749, EC 5.4.2.7). Catalysed by phosphopentomutase: BVU17_05785.
  2-Deoxy-D-ribose 5-phosphate <=> D-Glyceraldehyde 3-phosphate. 2-Deoxy-D-ribose 5-phosphate <=> D-Glyceraldehyde 3-phosphate + Acetaldehyde (R01066, EC 4.1.2.4). Catalysed by deoxyribose-phosphate aldolase: BVU17_03220.
  D-Ribose 1,5-bisphosphate <=> D-Ribulose 1,5-bisphosphate (R10555, EC 5.3.1.29). Catalysed by ribose 1,5-bisphosphate isomerase: BVU17_12000.
  alpha-D-Ribose 1-phosphate => D-Ribose 1,5-bisphosphate. alpha-D-Ribose 1-phosphate + ATP <=> D-Ribose 1,5-bisphosphate + ADP (R13089, EC 2.7.1.239). Catalysed by alpha-D-ribose-1-phosphate 5-kinase (ATP): BVU17_04855.

[Other genes on the map]
  BVU17_14570: ribose 5-phosphate isomerase
  BVU17_07535: glucose dehydrogenase [K22969; EC 1.1.1.47]

[Modules complete in this genome]
  PRPP biosynthesis, ribose-5P => PRPP (M00005)
  Semi-phosphorylative Entner-Doudoroff pathway, gluconate => glycerate-3P (M00308)
